Purine biosynthesis in Haloterrigena turkmenica DSM 5511

Genome GCF_000025325.1 (Euryarchaeota); 17 of 20 orthologous groups present.

- PurF, Glutamine phosphoribosylpyrophosphate amidotransferase (COG0034; EC 2.4.2.14): HTUR_RS13135 (WP_012943806.1, 490 aa)
  5-phospho-beta-D-ribosylamine + L-glutamate + diphosphate = 5-phospho-alpha-D-ribose 1-diphosphate + L-glutamine + H2O
- PurD, Phosphoribosylamine-glycine ligase (COG0151; EC 6.3.4.13): HTUR_RS08280 (WP_012942869.1, 430 aa)
  5-phospho-beta-D-ribosylamine + glycine + ATP = N(1)-(5-phospho-beta-D-ribosyl)glycinamide + ADP + phosphate + H(+)
- PurU, Formyltetrahydrofolate hydrolase (COG0788; EC 3.5.1.10): HTUR_RS03275 (WP_012941872.1, 316 aa), HTUR_RS22875 (WP_012945732.1, 325 aa)
  (6R)-10-formyltetrahydrofolate + H2O = (6S)-5,6,7,8-tetrahydrofolate + formate + H(+)
- PurL1, Phosphoribosylformylglycinamidine (FGAM) synthase, synthetase domain (COG0046; EC 6.3.5.3): HTUR_RS07550 (WP_012942725.1, 717 aa)
  N(2)-formyl-N(1)-(5-phospho-beta-D-ribosyl)glycinamide + L-glutamine + ATP + H2O = 2-formamido-N(1)-(5-O-phospho-beta-D-ribosyl)acetamidine + L-glutamate + ADP + phosphate + H(+)
- PurL2, Phosphoribosylformylglycinamidine (FGAM) synthase, glutamine amidotransferase domain (COG0047; EC 6.3.5.3): HTUR_RS03285 (WP_012941874.1, 230 aa)
  N(2)-formyl-N(1)-(5-phospho-beta-D-ribosyl)glycinamide + L-glutamine + ATP + H2O = 2-formamido-N(1)-(5-O-phospho-beta-D-ribosyl)acetamidine + L-glutamate + ADP + phosphate + H(+)
- PurS, Phosphoribosylformylglycinamidine (FGAM) synthase, PurS subunit (COG1828; EC 6.3.5.3): HTUR_RS03280 (WP_012941873.1, 83 aa)
  N(2)-formyl-N(1)-(5-phospho-beta-D-ribosyl)glycinamide + L-glutamine + ATP + H2O = 2-formamido-N(1)-(5-O-phospho-beta-D-ribosyl)acetamidine + L-glutamate + ADP + phosphate + H(+)
- PurM, Phosphoribosylaminoimidazole (AIR) synthetase (COG0150; EC 6.3.3.1): HTUR_RS07970 (WP_012942807.1, 330 aa)
  2-formamido-N(1)-(5-O-phospho-beta-D-ribosyl)acetamidine + ATP = 5-amino-1-(5-phospho-beta-D-ribosyl)imidazole + ADP + phosphate + H(+)
- PurK, Phosphoribosylaminoimidazole carboxylase (NCAIR synthetase) (COG0026; EC 6.3.4.18): HTUR_RS05535 (WP_012942317.1, 387 aa)
  5-amino-1-(5-phospho-beta-D-ribosyl)imidazole + hydrogencarbonate + ATP = 5-carboxyamino-1-(5-phospho-D-ribosyl)imidazole + ADP + phosphate + 2 H(+)
- PurE, Phosphoribosylcarboxyaminoimidazole (NCAIR) mutase (COG0041; EC 5.4.99.18): HTUR_RS05530 (WP_012942316.1, 210 aa)
  5-carboxyamino-1-(5-phospho-D-ribosyl)imidazole + H(+) = 5-amino-1-(5-phospho-D-ribosyl)imidazole-4-carboxylate
- PurC, Phosphoribosylaminoimidazole-succinocarboxamide (SAICAR) synthase (COG0152; EC 6.3.2.6): HTUR_RS03250 (WP_012941866.1, 339 aa)
  5-amino-1-(5-phospho-D-ribosyl)imidazole-4-carboxylate + L-aspartate + ATP = (2S)-2-[5-amino-1-(5-phospho-beta-D-ribosyl)imidazole-4-carboxamido]succinate + ADP + phosphate + 2 H(+)
- PurB, Adenylosuccinate lyase (COG0015; EC 4.3.2.2): HTUR_RS03920 (WP_012941999.1, 461 aa)
  (1) N(6)-(1,2-dicarboxyethyl)-AMP = fumarate + AMP. (2) (2S)-2-[5-amino-1-(5-phospho-beta-D-ribosyl)imidazole-4-carboxamido]succinate = 5-amino-1-(5-phospho-beta-D-ribosyl)imidazole-4-carboxamide + fumarate
- PurH, Phosphoribosylaminoimidazolecarboxamide formyltransferase (AICAR transformylase) (COG0138; EC 2.1.2.3): HTUR_RS03915 (WP_012941998.1, 545 aa)
  (6R)-10-formyltetrahydrofolate + 5-amino-1-(5-phospho-beta-D-ribosyl)imidazole-4-carboxamide = 5-formamido-1-(5-phospho-D-ribosyl)imidazole-4-carboxamide + (6S)-5,6,7,8-tetrahydrofolate
- PurO, Archaeal IMP cyclohydrolase (COG3363; EC 3.5.4.10): HTUR_RS18460 (WP_012944853.1, 196 aa)
  IMP + H2O = 5-formamido-1-(5-phospho-D-ribosyl)imidazole-4-carboxamide
- PurA, Adenylosuccinate synthase (COG0104; EC 6.3.4.4): HTUR_RS05230 (WP_012942260.1, 454 aa)
  IMP + L-aspartate + GTP = N(6)-(1,2-dicarboxyethyl)-AMP + GDP + phosphate + 2 H(+)
- GuaB, IMP dehydrogenase/GMP reductase (COG0516; EC 1.1.1.205): HTUR_RS09585 (WP_012943121.1, 500 aa), HTUR_RS15040 (WP_012944175.1, 374 aa)
  IMP + NAD(+) + H2O = XMP + NADH + H(+)
- GuaA1, GMP synthase, glutamine amidotransferase domain (COG0518; EC 6.3.5.2): HTUR_RS00200 (WP_012941275.1, 246 aa), HTUR_RS07310 (WP_012942677.1, 184 aa), HTUR_RS15530 (WP_012944274.1, 278 aa), HTUR_RS17875 (WP_012944736.1, 223 aa)
  XMP + L-glutamine + ATP + H2O = GMP + L-glutamate + AMP + diphosphate + 2 H(+)
- GuaA2, GMP synthase, PP-ATPase domain/subunit (COG0519; EC 6.3.5.2): HTUR_RS03795 (WP_008896146.1, 305 aa)
  XMP + L-glutamine + ATP + H2O = GMP + L-glutamate + AMP + diphosphate + 2 H(+)
Not found in this genome: PurN (COG0299), PurT (COG0027), PurP (COG1759)
